# Valine, leucine and isoleucine biosynthesis - Candidatus Ponderosibacter sp. Uisw_141_02
KEGG pathway pond00290
Organism: Candidatus Ponderosibacter sp. Uisw_141_02 (Prokaryotes > Bacteria > Alphaproteobacteria > Ponderosibacter)
The steps and any description are KEGG's general ones. This genome's genes are matched to them by orthology.
Only part of this genome's gene assignments is listed here.
Class: Metabolism > Amino acid metabolism

Valine/isoleucine biosynthesis, pyruvate => valine / 2-oxobutanoate => isoleucine (module M00019, complete in this genome)
1. Pyruvate => (S)-2-Acetolactate. (S)-2-Acetolactate + CO2 <=> 2 Pyruvate (R00226, EC 2.2.1.6). Catalysed by acetolactate synthase I/III small subunit: ilvN (ABXT40_07110).
2. (S)-2-Acetolactate <=> 3-Hydroxy-3-methyl-2-oxobutanoic acid (R05071, EC 1.1.1.86). Catalysed by ketol-acid reductoisomerase: ilvC (ABXT40_07105).
3. 3-Hydroxy-3-methyl-2-oxobutanoic acid <=> (R)-2,3-Dihydroxy-3-methylbutanoate. (R)-2,3-Dihydroxy-3-methylbutanoate + NADP+ <=> 3-Hydroxy-3-methyl-2-oxobutanoic acid + NADPH + H+ (R04440, EC 1.1.1.86). Catalysed by ketol-acid reductoisomerase: ilvC.
  Alternative to steps 2-3: (S)-2-Acetolactate => (R)-2,3-Dihydroxy-3-methylbutanoate. (R)-2,3-Dihydroxy-3-methylbutanoate + NADP+ <=> (S)-2-Acetolactate + NADPH + H+ (R04439, EC 1.1.1.86). Catalysed by ketol-acid reductoisomerase: ilvC.
4. (R)-2,3-Dihydroxy-3-methylbutanoate => 3-Methyl-2-oxobutanoic acid. (R)-2,3-Dihydroxy-3-methylbutanoate <=> 3-Methyl-2-oxobutanoic acid + H2O (R04441, EC 4.2.1.9). Catalysed by dihydroxy-acid dehydratase: ilvD (ABXT40_05570).
5. 3-Methyl-2-oxobutanoic acid => L-Valine. Reaction R01214.
6. New starting compound: 2-Oxobutanoate => (S)-2-Aceto-2-hydroxybutanoate. Pyruvate + 2-Oxobutanoate <=> (S)-2-Aceto-2-hydroxybutanoate + CO2 (R08648, EC 2.2.1.6). Catalysed by acetolactate synthase I/III small subunit: ilvN.
7. (S)-2-Aceto-2-hydroxybutanoate <=> (R)-3-Hydroxy-3-methyl-2-oxopentanoate (R05069, EC 1.1.1.86). Catalysed by ketol-acid reductoisomerase: ilvC.
8. (R)-3-Hydroxy-3-methyl-2-oxopentanoate <=> (R)-2,3-Dihydroxy-3-methylpentanoate. (R)-2,3-Dihydroxy-3-methylpentanoate + NADP+ <=> (R)-3-Hydroxy-3-methyl-2-oxopentanoate + NADPH + H+ (R05068, EC 1.1.1.86). Catalysed by ketol-acid reductoisomerase: ilvC.
9. (R)-2,3-Dihydroxy-3-methylpentanoate => (S)-3-Methyl-2-oxopentanoic acid. (R)-2,3-Dihydroxy-3-methylpentanoate <=> (S)-3-Methyl-2-oxopentanoic acid + H2O (R05070, EC 4.2.1.9). Catalysed by dihydroxy-acid dehydratase: ilvD.
10. (S)-3-Methyl-2-oxopentanoic acid => L-Isoleucine. Reaction R02199.

Leucine biosynthesis, 2-oxoisovalerate => 2-oxoisocaproate (module M00432, complete in this genome)
1. 3-Methyl-2-oxobutanoic acid + Acetyl-CoA => alpha-Isopropylmalate. alpha-Isopropylmalate + CoA <=> Acetyl-CoA + 3-Methyl-2-oxobutanoic acid + H2O (R01213, EC 2.3.3.13). Catalysed by 2-isopropylmalate synthase: leuA (ABXT40_01765), cimA (ABXT40_06940).
2. alpha-Isopropylmalate <=> (2R,3S)-3-Isopropylmalate. alpha-Isopropylmalate <=> 2-Isopropylmaleate + H2O (R03968, EC 4.2.1.33). Catalysed by 3-isopropylmalate/(R)-2-methylmalate dehydratase large subunit: leuC (ABXT40_11055); 3-isopropylmalate/(R)-2-methylmalate dehydratase small subunit: leuD (ABXT40_11050). Then: (2R,3S)-3-Isopropylmalate <=> 2-Isopropylmaleate + H2O (R04001, EC 4.2.1.33). Catalysed by 3-isopropylmalate/(R)-2-methylmalate dehydratase large subunit: leuC; 3-isopropylmalate/(R)-2-methylmalate dehydratase small subunit: leuD.
3. (2R,3S)-3-Isopropylmalate => 4-Methyl-2-oxopentanoate. Reaction R04426 then R01652.

Further reactions
  L-Threonine => 2-Oxobutanoate. L-Threonine <=> 2-Oxobutanoate + Ammonia (R00996, EC 4.3.1.19). Catalysed by threonine dehydratase: ABXT40_06125.
  (R)-2-Methylmalate => 2-Methylmaleate. (R)-2-Methylmalate <=> 2-Methylmaleate + H2O (R03896, EC 4.2.1.35). Catalysed by 3-isopropylmalate/(R)-2-methylmalate dehydratase large subunit: leuC; 3-isopropylmalate/(R)-2-methylmalate dehydratase small subunit: leuD.
  2-Methylmaleate => D-erythro-3-Methylmalate. 2-Methylmaleate + H2O <=> D-erythro-3-Methylmalate (R03898, EC 4.2.1.35). Catalysed by 3-isopropylmalate/(R)-2-methylmalate dehydratase large subunit: leuC; 3-isopropylmalate/(R)-2-methylmalate dehydratase small subunit: leuD.

Modules complete in this genome
  Valine/isoleucine biosynthesis, pyruvate => valine / 2-oxobutanoate => isoleucine (M00019)
  Isoleucine biosynthesis, threonine => 2-oxobutanoate => isoleucine (M00570)
  Leucine biosynthesis, 2-oxoisovalerate => 2-oxoisocaproate (M00432)
